EIF5A hypusination in Fusarium denticulatum

Class: Protein modification. Proteins placed by automatic annotation (unreviewed entries).

Member: deoxyhypusine monooxygenase (EC 1.14.99.29). Genes: LIA1 (FDENT_1015, A0A8H5XJD2)
  [eIF5A protein]-deoxyhypusine + AH2 + O2 = [eIF5A protein]-hypusine + A + H2O [RHEA:14101]
